Uracil Degradation III (PW491945)

Organism: Eikenella corrodens ATCC 23834
Category: Metabolic
Propagated by homology from PW002026

Summary:
Uracil is a pyrimidine nucleobase found in RNA, and can be used as a source of nitrogen for E. coli. There are at least three pathways through which uracil is degraded. This one begins with uracil, which originates from purine degradation. The putative monooxygenase enzyme rutA catalyzes the breakdown of uracil into peroxyaminoacrylate, using FMNH2 as a cofactor. Peroxyaminoacrylate is then broken down into both carbamic acid and 3-aminoacrylate following the addition of a water molecule by the putative isochorismatase family protein rutB. Carbamic acid can then spontaneously, with the addition of a hydrogen ion, split into an ammonium ion and a molecule of carbon dioxide. 3-aminoacrylate, on the other hand, is catalyzed by the UPF0076 protein rutC to form 2-aminoacrylic acid. This compound enters into a reaction catalyzed by protein rutD, which adds a water molecule and hydrogen ion and forms malonic semialdehyde with ammonium being a byproduct. Finally, the putative NADH dehydrogenase/NAD(P)H nitroreductase rutE complex converts malonic semialdehyde into hydroxypropionic acid, which is then used to form other necessary chemicals. The ammonium ions produced will be the important source of nitrogen for the bacteria.

Proteins:
Isochorismatase

Genes in the diagram:
EIKCOROL_02348, EIKCOROL_01841, EIKCOROL_02522, EIKCOROL_01501, EIKCOROL_02167, EIKCOROL_02174

Compounds and other labels in the diagram:
2-Aminoacrylic acid; 3-Aminoacrylate; Ammonium; an unknown oxidized electron acceptor; an unknown reduced electron acceptor; Carbamic acid; Carbon dioxide; Flavin Mononucleotide; FMNH2; Hydrogen Ion; Hydroxypropionic acid; Malonic semialdehyde; NADP; NADPH; Oxygen; Peroxyaminoacrylate; Protein; Uracil; Water